Glutamate metabolism in Magnetovibrio blakemorei MV 1
Subsystem of EMBL GEMs Magnetovibrio blakemorei MV 1, a genome-scale metabolic model of Magnetovibrio blakemorei MV 1. It holds 3 reactions and 6 genes.
The model file names no subsystems; reactions are grouped by the subsystem or pathway that their identifiers have in BiGG, VMH, KEGG or MetaCyc, so a group may be only a fragment of its pathway.

reaction | equation | compartment | EC | gene rule | PMID
GLNS: Glutamine synthetase | ATP + L-Glutamate + Ammonium → ADP + L-Glutamine + H+ + Phosphate | cytosol | 6.3.1.2 | WP_069958117.1 or WP_069958488.1 | -
GLUSy: Glutamate synthase (NADPH) | 2-Oxoglutarate + L-Glutamine + H+ + NADPH → 2 L-Glutamate + NADP+ | cytosol | 1.4.1.13 | (WP_069956753.1 and WP_069956754.1) or (WP_069956753.1 and WP_069957683.1) | -
GLUDxi: Glutamate dehydrogenase  NAD | L-Glutamate + H2O + NAD+ → 2-Oxoglutarate + H+ + NADH + Ammonium | cytosol | 1.4.1.4 | WP_069959491.1 | -

Genes: WP_069958117.1, WP_069958488.1, WP_069959491.1, WP_069956753.1, WP_069956754.1, WP_069957683.1